Protein homeostasis > protein quality control > ER Quality Control (ERQC) machinery
Solanum lycopersicum, MapMan bin assignment (MapMan store resource 539)

Identifier: 19.1.1
Parent bin: Protein homeostasis > protein quality control
Child terms with annotated genes: Protein homeostasis > protein quality control > ER Quality Control (ERQC) machinery > calnexin/calreticulin chaperone system (9); Protein homeostasis > protein quality control > ER Quality Control (ERQC) machinery > BiP chaperone system (10)

Protein homeostasis > protein quality control > ER Quality Control (ERQC) machinery > calnexin/calreticulin chaperone system (9):
LOC101246787, LOC101262304, LOC101247033, LOC101256095, LOC101248677, LOC101246093, LOC101257158, LOC101252027, CNX61.0

Protein homeostasis > protein quality control > ER Quality Control (ERQC) machinery > BiP chaperone system (10):
LOC101245041, LOC101246562, LOC101252901, LOC101255159, LOC101256620, LOC101261804, LOC101262769, LOC101265903, LOC101266200, LOC543872
